Organism: Caenorhabditis briggsae. Proteins placed by automatic annotation (unreviewed entries).

Sub-pathway: 5,6,7,8-tetrahydrofolate from 7,8-dihydrofolate
Step 1 of 1: dihydrofolate reductase (EC 1.5.1.3). Genes: dhfr-1 (CBG12356, A8XF85)
  (6S)-5,6,7,8-tetrahydrofolate + NADP(+) = 7,8-dihydrofolate + NADPH + H(+) [RHEA:15009]

Pathway: tetrahydrofolate biosynthesis (cofactor biosynthesis) in Caenorhabditis briggsae.
